Organism: Sitophilus oryzae. Proteins placed by automatic annotation (unreviewed entries).

Sub-pathway: pyridoxal 5'-phosphate from pyridoxal
Step 1 of 1: pyridoxal kinase (EC 2.7.1.35). Genes: LOC115880532 (A0A6J2XQG0)
  pyridoxal + ATP = pyridoxal 5'-phosphate + ADP + H(+) [RHEA:10224]
  pyridoxamine + ATP = pyridoxamine 5'-phosphate + ADP + H(+) [RHEA:25104]
  pyridoxine + ATP = pyridoxine 5'-phosphate + ADP + H(+) [RHEA:25108]

Not placed at a step:
Other members. Genes: LOC115880673 (A0A6J2XSL3), LOC115886611 (A0A6J2YEC0), LOC115891166 (A0A6J2YVX7), LOC115891165 (A0A6J2YW66), LOC115891164 (A0A6J2YX51)

Pathway: pyridoxal 5'-phosphate salvage (cofactor metabolism) in Sitophilus oryzae.
